Nucleotide Salvage Pathway in Chroogloeocystis siderophila 5 2 s c 1
Subsystem of EMBL GEMs Chroogloeocystis siderophila 5 2 s c 1, a genome-scale metabolic model of Chroogloeocystis siderophila 5 2 s c 1. It holds 76 reactions and 48 genes.
The model file names no subsystems; reactions are grouped by the subsystem or pathway that their identifiers have in BiGG, VMH, KEGG or MetaCyc, so a group may be only a fragment of its pathway.

1. Adenylate kinase, EC 2.7.4.3
   AMP + ATP ⇌ 2 ADP  (cytosol)
   Genes: WP_073548971.1

2. Adenylate cyclase, EC 4.6.1.1
   ATP → CAMP + Diphosphate  (cytosol)
   Genes: WP_073548414.1 or WP_073550459.1

3. 3',5'-cyclic-nucleotide phosphodiesterase, EC 3.1.4.53
   CAMP + H2O → AMP + H+  (cytosol)
   Genes: WP_073548095.1

4. Adenine phosphoribosyltransferase, EC 2.4.2.8
   Adenine + 5-Phospho-alpha-D-ribose 1-diphosphate → AMP + Diphosphate  (cytosol)
   Genes: WP_073550772.1

5. ATP amine hydrolysis (spontaneous), EC 3.5.4.18
   ATP + H+ + H2O → ITP + Ammonium  (cytosol)
   Genes: none (spontaneous)

6. Nucleoside-triphosphatase (ITP), EC 3.6.1.5
   H2O + ITP → H+ + IDP + Phosphate  (cytosol)
   Genes: WP_073550675.1

7. Nucleoside triphosphate pyrophosphorylase (itp), EC 3.6.1.8
   H2O + ITP → H+ + IMP + Diphosphate  (cytosol)
   Genes: WP_073550560.1

8. Cytosine deaminase, EC 3.5.4.1
   Cytosine + H+ + H2O → Ammonium + Uracil  (cytosol)
   Genes: WP_073547732.1 or WP_073548539.1 or WP_073550587.1

9. Dihydrouracil dehydrogenase (NAD), EC 1.3.1.1
   5,6-dihydrouracil + NAD+ ⇌ H+ + NADH + Uracil  (cytosol)

10. Uracil phosphoribosyltransferase, EC 2.4.2.9
   5-Phospho-alpha-D-ribose 1-diphosphate + Uracil → Diphosphate + UMP  (cytosol)
   Genes: WP_073548768.1 or WP_073551233.1 or WP_073551406.1

11. 5'-nucleotidase (UMP), EC 3.1.3.5
   H2O + UMP → Phosphate + Uridine  (cytosol)
   Genes: WP_073550316.1 or WP_073551726.1

12. UMP kinase, EC 2.7.4.4
   ATP + UMP ⇌ ADP + UDP  (cytosol)
   Genes: WP_073548121.1 or WP_073548595.1

13. Cytidylate kinase (CMP), EC 2.7.4.25
   ATP + CMP ⇌ ADP + CDP  (cytosol)
   Genes: WP_073548121.1 or WP_073548595.1

14. Nucleoside-diphosphate kinase (ATP:CDP), EC 2.7.4.6
   ATP + CDP ⇌ ADP + CTP  (cytosol)
   Genes: WP_073548215.1

15. Nucleoside-triphosphatase (CTP), EC 3.6.1.5
   CTP + H2O → CDP + H+ + Phosphate  (cytosol)
   Genes: WP_073550675.1

16. Pyruvate kinase(4), EC 2.7.1.40
   CDP + H+ + Phosphoenolpyruvate → CTP + Pyruvate  (cytosol)
   Genes: WP_073548362.1

17. Nucleoside triphosphate pyrophosphorylase (ctp), EC 3.6.1.8
   CTP + H2O → CMP + H+ + Diphosphate  (cytosol)
   Genes: WP_073547774.1 or WP_073549054.1 or WP_073550787.1

18. Ribonucleoside-diphosphate reductase (CDP), EC 1.17.4.1
   CDP + Reduced thioredoxin → DCDP + H2O + Oxidized thioredoxin  (cytosol)
   Genes: WP_073548728.1

19. Cytidylate kinase (dCMP), EC 2.7.4.25
   ATP + DCMP ⇌ ADP + DCDP  (cytosol)
   Genes: WP_073548595.1

20. Nucleoside-diphosphate kinase (ATP:dCDP), EC 2.7.4.6
   ATP + DCDP ⇌ ADP + DCTP  (cytosol)
   Genes: WP_073548215.1

21. DCTP deaminase, EC 3.5.4.13
   DCTP + H+ + H2O → DUTP + Ammonium  (cytosol)
   Genes: WP_073549423.1

22. Nucleoside-diphosphate kinase (ATP:dUDP), EC 2.7.4.6
   ATP + DUDP ⇌ ADP + DUTP  (cytosol)
   Genes: WP_073548215.1

23. Nucleoside triphosphate pyrophosphorylase (dctp), EC 3.6.1.65
   DCTP + H2O → DCMP + H+ + Diphosphate  (cytosol)
   Genes: WP_073549054.1 or WP_073550787.1

24. 5'-nucleotidase (dCMP), EC 3.1.3.89
   DCMP + H2O → Deoxycytidine + Phosphate  (cytosol)
   Genes: WP_073551726.1

25. Deoxyadenylate kinase, EC 2.7.4.3
   ATP + DAMP ⇌ ADP + DADP  (cytosol)
   Genes: WP_073548118.1 or WP_073548971.1

26. Nucleoside-diphosphate kinase (ATP:dADP), EC 2.7.4.6
   ATP + DADP ⇌ ADP + DATP  (cytosol)
   Genes: WP_073548215.1

27. Diguanylate cyclase
   2 GTP → 2 Diphosphate + Cyclic diguanosine monophosphate  (cytosol)
   Genes: WP_073548358.1 or WP_073549278.1 or WP_073549535.1 or WP_073549919.1 or WP_073550449.1 or WP_073551356.1 or WP_073551509.1 or WP_084544419.1 or WP_084544425.1

28. GTP amine hydrolysis (spontaneous)
   GTP + H+ + H2O → Ammonium + XTP  (cytosol)
   Genes: none (spontaneous)

29. Nucleoside triphosphate pyrophosphorylase (xtp), EC 3.6.1.66
   H2O + XTP → H+ + Diphosphate + Xanthosine 5'-phosphate  (cytosol)
   Genes: WP_073550560.1

30. 5'-nucleotidase (XMP), EC 3.1.3.5
   H2O + Xanthosine 5'-phosphate → Phosphate + Xanthosine  (cytosol)
   Genes: WP_073551726.1

31. Purine-nucleoside phosphorylase (Xanthosine), EC 2.4.2.1
   Phosphate + Xanthosine ⇌ Alpha-D-Ribose 1-phosphate + Xanthine  (cytosol)

32. Xanthine dehydrogenase, EC 1.17.1.4
   H2O + NAD+ + Xanthine → H+ + NADH + Urate  (cytosol)
   Genes: WP_073549982.1

33. Xanthine phosphoribosyltransferase, EC 2.4.2.8
   5-Phospho-alpha-D-ribose 1-diphosphate + Xanthine → Diphosphate + Xanthosine 5'-phosphate  (cytosol)
   Genes: WP_073548864.1

34. Guanylate cyclase, EC 4.6.1.2
   GTP → 3',5'-Cyclic GMP + Diphosphate  (cytosol)
   Genes: WP_073548414.1

35. 3',5'-cyclic-nucleotide phosphodiesterase, EC 3.1.4.35
   3',5'-Cyclic GMP + H2O → GMP + H+  (cytosol)
   Genes: WP_073548095.1

36. Guanylate kinase (GMP:ATP), EC 2.7.4.8
   ATP + GMP ⇌ ADP + GDP  (cytosol)
   Genes: WP_073548834.1

37. 5'-nucleotidase (GMP), EC 3.1.3.5
   GMP + H2O → Guanosine + Phosphate  (cytosol)
   Genes: WP_073551726.1

38. Guanosine kinase, EC 2.7.1.73
   ATP + Guanosine → ADP + GMP + H+  (cytosol)

39. Linear diguanylate phosphodiesterase
   H2O + 5-Phosphoguanylyl(3->5)guanosine → 2 GMP + H+  (cytosol)

40. Nucleoside-diphosphate kinase (ATP:GDP), EC 2.7.4.6
   ATP + GDP ⇌ ADP + GTP  (cytosol)
   Genes: WP_073548215.1

41. Nucleoside-diphosphate kinase (ATP:UDP), EC 2.7.4.6
   ATP + UDP ⇌ ADP + UTP  (cytosol)
   Genes: WP_073548215.1

42. Nucleoside triphosphate pyrophosphorylase (utp), EC 3.6.1.8
   H2O + UTP → H+ + Diphosphate + UMP  (cytosol)
   Genes: WP_073547774.1

43. Ribonucleoside-triphosphate reductase (UTP) (flavodoxin)
   UTP + Flavodoxin (reduced) - obsolete → DUTP + H2O + Flavodoxin (oxidized) - obsolete  (cytosol)

44. Nicotinate-nucleotide adenylyltransferase, EC 2.7.7.18
   ATP + H+ + Nicotinate D-ribonucleotide ⇌ Deamino-NAD+ + Diphosphate  (cytosol)
   Genes: WP_073548636.1 or WP_073550001.1

45. 5'-nucleotidase (CMP), EC 3.1.3.91
   CMP + H2O → Cytidine + Phosphate  (cytosol)
   Genes: WP_073549637.1 or WP_073551430.1 or WP_073551726.1

46. 5'-nucleotidase (dAMP), EC 3.1.3.89
   DAMP + H2O → Deoxyadenosine + Phosphate  (cytosol)
   Genes: WP_073551726.1

47. Deoxyadenosine deaminase, EC 3.5.4.4
   Deoxyadenosine + H+ + H2O → Deoxyinosine + Ammonium  (cytosol)
   Genes: WP_073550541.1

48. Purine-nucleoside phosphorylase (Deoxyinosine), EC 2.4.2.4
   Deoxyinosine + Phosphate ⇌ 2-Deoxy-D-ribose 1-phosphate + Hypoxanthine  (cytosol)

49. Purine-nucleoside phosphorylase (Deoxyguanosine), EC 2.4.2.4
   Deoxyguanosine + Phosphate ⇌ 2-Deoxy-D-ribose 1-phosphate + Guanine  (cytosol)

50. Guanine deaminase, EC 3.5.4.3
   Guanine + H+ + H2O → Ammonium + Xanthine  (cytosol)
   Genes: WP_073547607.1 or WP_073551228.1

51. Guanine phosphoribosyltransferase, EC 2.4.2.8
   Guanine + 5-Phospho-alpha-D-ribose 1-diphosphate → GMP + Diphosphate  (cytosol)
   Genes: WP_073548864.1

52. Hypoxanthine dehydrogenase, EC 1.17.1.4
   H2O + Hypoxanthine + NAD+ → H+ + NADH + Xanthine  (cytosol)
   Genes: WP_073549982.1

53. Hypoxanthine phosphoribosyltransferase (Hypoxanthine), EC 2.4.2.8
   Hypoxanthine + 5-Phospho-alpha-D-ribose 1-diphosphate → IMP + Diphosphate  (cytosol)
   Genes: WP_073548864.1

54. 5'-nucleotidase (AMP), EC 3.1.3.5
   AMP + H2O → Adenosine + Phosphate  (cytosol)
   Genes: WP_073549637.1 or WP_073551430.1 or WP_073551726.1

55. Adenosine deaminase, EC 3.5.4.4
   Adenosine + H+ + H2O → Inosine + Ammonium  (cytosol)
   Genes: WP_073550541.1

56. Insosine kinase, EC 2.7.1.73
   ATP + Inosine → ADP + H+ + IMP  (cytosol)

57. Adenosine kinase, EC 2.7.1.74
   Adenosine + ATP → ADP + AMP + H+  (cytosol)

58. Nucleoside-triphosphatase (GTP), EC 3.6.5.6
   GTP + H2O → GDP + H+ + Phosphate  (cytosol)
   Genes: WP_073550675.1

59. Nucleoside triphosphate pyrophosphorylase (gtp), EC 3.6.1.8
   GTP + H2O → GMP + H+ + Diphosphate  (cytosol)
   Genes: WP_073547774.1 or WP_073548188.1

60. Pyruvate kinase(2), EC 2.7.1.40
   H+ + Phosphoenolpyruvate + UDP → Pyruvate + UTP  (cytosol)
   Genes: WP_073548362.1

61. Pyruvate kinase(3), EC 2.7.1.40
   GDP + H+ + Phosphoenolpyruvate → GTP + Pyruvate  (cytosol)
   Genes: WP_073548362.1

62. Ribonucleoside-diphosphate reductase (ADP), EC 1.17.4.1
   ADP + Reduced thioredoxin → DADP + H2O + Oxidized thioredoxin  (cytosol)
   Genes: WP_073548728.1

63. Ribonucleoside-diphosphate reductase (GDP), EC 1.17.4.1
   GDP + Reduced thioredoxin → DGDP + H2O + Oxidized thioredoxin  (cytosol)
   Genes: WP_073548728.1

64. Nucleoside-diphosphate kinase (ATP:dGDP), EC 2.7.4.6
   ATP + DGDP ⇌ ADP + DGTP  (cytosol)
   Genes: WP_073548215.1

65. Nucleoside triphosphate pyrophosphorylase (dgtp), EC 3.6.1.19
   DGTP + H2O → DGMP + H+ + Diphosphate  (cytosol)
   Genes: WP_073548188.1

66. 5'-nucleotidase (dGMP), EC 3.1.3.89
   DGMP + H2O → Deoxyguanosine + Phosphate  (cytosol)
   Genes: WP_073551726.1

67. Nucleoside triphosphate tripolyhydrolase, EC 3.1.5.1
   DGTP + H2O → Deoxyguanosine + Inorganic triphosphate  (cytosol)
   Genes: WP_084544274.1

68. Ribonucleoside-diphosphate reductase (UDP), EC 1.17.4.1
   Reduced thioredoxin + UDP → DUDP + H2O + Oxidized thioredoxin  (cytosol)
   Genes: WP_073548728.1

69. Uridylate kinase (dUMP), EC 2.7.4.9
   ATP + DUMP ⇌ ADP + DUDP  (cytosol)
   Genes: WP_073548595.1

70. DTMP kinase, EC 2.7.4.9
   ATP + DTMP ⇌ ADP + DTDP  (cytosol)
   Genes: WP_073550169.1

71. Nucleoside-diphosphate kinase (ATP:dTDP), EC 2.7.4.6
   ATP + DTDP ⇌ ADP + DTTP  (cytosol)
   Genes: WP_073548215.1

72. Deoxyuridine kinase (ATP:Deoxyuridine), EC 2.7.1.21
   ATP + Deoxyuridine → ADP + DUMP + H+  (cytosol)

73. 5'-nucleotidase (dUMP), EC 3.1.3.89
   DUMP + H2O → Deoxyuridine + Phosphate  (cytosol)
   Genes: WP_073550316.1 or WP_073551726.1

74. Thymidylate synthase, EC 2.1.1.45
   DUMP + 5,10-Methylenetetrahydrofolate → 7,8-Dihydrofolate + DTMP  (cytosol)
   Genes: WP_073549424.1

75. 5'-nucleotidase (dTMP), EC 3.1.3.89
   DTMP + H2O → Phosphate + Thymidine  (cytosol)
   Genes: WP_073550316.1 or WP_073551726.1

76. Thymidine kinase (ATP:thymidine), EC 2.7.1.21
   ATP + Thymidine → ADP + DTMP + H+  (cytosol)